A KEGG organism pathway
Organism: Arcobacter acticola (Prokaryotes > Bacteria > Campylobacterota > Arcobacter)
Genes are placed on KEGG's reference pathway by orthology. The organism may not use every step.

Genes
- mfd (AACT_0676): transcription-repair coupling factor [K03723; EC 5.6.2.4]
- uvrA (AACT_1308): UvrABC nucleotide excision repair complex, subunit UvrA [K03701]
- uvrB (AACT_0898): UvrABC nucleotide excision repair complex, subunit UvrB [K03702]
- uvrC (AACT_1030): UvrABC nucleotide excision repair complex, subunit UvrC [K03703]
- rep (AACT_0807): ATP-dependent DNA helicase [K03657; EC 5.6.2.4]
- AACT_2704: UvrD/REP family helicase [K03657; EC 5.6.2.4]
- ligA (AACT_1432): DNA ligase, NAD-dependent [K01972; EC 6.5.1.2]

This pathway is Nucleotide excision repair - Arcobacter acticola.
KEGG pathway paco03420
Class: Genetic Information Processing > Replication and repair
